# Cell cycle organisation > DNA replication > preinitiation > MCM replicative DNA helicase complex > component MCM5

Organism: Miscanthus sinensis
Source: MapMan bin assignment (PLAZA 5.0)

Genes assigned to this bin (2):
- Misin07G526900
- Misin08G311400

Identifier: 13.2.1.2.4
Parent bin: Cell cycle organisation > DNA replication > preinitiation > MCM replicative DNA helicase complex
